Organism: Lolium perenne
Source: MapMan bin assignment (PLAZA 5.0)

Subunit beta (2):
V3.Lp_chr2_0G122, V3.Lp_chr3_0G14906

Subunit gamma (1):
V3.Lp_chr1_0G6794

MapMan bin: Cellular respiration > oxidative phosphorylation > ATP synthase complex > peripheral MF1 subcomplex
Identifier: 2.4.6.2
Parent bin: Cellular respiration > oxidative phosphorylation > ATP synthase complex
Child terms with annotated genes: Cellular respiration > oxidative phosphorylation > ATP synthase complex > peripheral MF1 subcomplex > subunit beta (2); Cellular respiration > oxidative phosphorylation > ATP synthase complex > peripheral MF1 subcomplex > subunit gamma (1)
